Pathway: Pentose phosphate pathway - Thermoflexus hugenholtzii
KEGG pathway thug00030
Organism: Thermoflexus hugenholtzii (Prokaryotes > Bacteria > Chloroflexota > Thermoflexus)
Projected from a reference pathway through KEGG orthologs, so not all of it need apply to this organism.
Only part of this genome's gene assignments is listed here.
Class: Metabolism > Carbohydrate metabolism

[Pentose phosphate pathway, oxidative phase, glucose-6P => ribulose-5P (module M00006, complete in this genome)]
(1) beta-D-Glucose 6-phosphate => D-Glucono-1,5-lactone 6-phosphate. beta-D-Glucose 6-phosphate + NADP+ <=> D-Glucono-1,5-lactone 6-phosphate + NADPH + H+ (R02736, EC 1.1.1.363, 1.1.1.49). Catalysed by glucose-6-phosphate 1-dehydrogenase: zwf (KNN16_04445). Alternatively: beta-D-Glucose 6-phosphate + NAD+ <=> D-Glucono-1,5-lactone 6-phosphate + NADH + H+ (R10907, EC 1.1.1.363). Catalysed by glucose-6-phosphate 1-dehydrogenase: zwf.
(2) D-Glucono-1,5-lactone 6-phosphate => 6-Phospho-D-gluconate. D-Glucono-1,5-lactone 6-phosphate + H2O <=> 6-Phospho-D-gluconate (R02035, EC 3.1.1.31). Catalysed by 6-phosphogluconolactonase: pgl (KNN16_04440).
(3) 6-Phospho-D-gluconate => D-Ribulose 5-phosphate. 6-Phospho-D-gluconate + NADP+ <=> D-Ribulose 5-phosphate + CO2 + NADPH + H+ (R01528, EC 1.1.1.44). Catalysed by 6-phosphogluconate dehydrogenase: gndA (KNN16_03905). Alternatively: 6-Phospho-D-gluconate + NAD+ <=> D-Ribulose 5-phosphate + CO2 + NADH + H+ (R10221, EC 1.1.1.343). Catalysed by 6-phosphogluconate dehydrogenase: gndA.

[Pentose phosphate pathway, non-oxidative phase, fructose-6P => ribose-5P (module M00007, complete in this genome)]
(1) D-Fructose 6-phosphate + D-Glyceraldehyde 3-phosphate <=> D-Erythrose 4-phosphate + D-Xylulose 5-phosphate (R01067, EC 2.2.1.1). Catalysed by transketolase: tkt (KNN16_12385).
(2) D-Erythrose 4-phosphate + D-Fructose 6-phosphate <=> Sedoheptulose 7-phosphate + D-Glyceraldehyde 3-phosphate. Sedoheptulose 7-phosphate + D-Glyceraldehyde 3-phosphate <=> D-Erythrose 4-phosphate + D-Fructose 6-phosphate (R08575, EC 2.2.1.2). Catalysed by transaldolase: tal (KNN16_04820).
(3) Sedoheptulose 7-phosphate + D-Glyceraldehyde 3-phosphate <=> D-Ribose 5-phosphate + D-Xylulose 5-phosphate (R01641, EC 2.2.1.1). Catalysed by transketolase: tkt.
(4) D-Xylulose 5-phosphate <=> D-Ribulose 5-phosphate. Reaction R01529.
(5) D-Ribulose 5-phosphate <=> D-Ribose 5-phosphate. Reaction R01056.

[Pentose phosphate pathway (Pentose phosphate cycle) (module M00004, partly present)]
(1) beta-D-Glucose 6-phosphate => D-Glucono-1,5-lactone 6-phosphate. Reaction R02736 (zwf), as in step 1 of module M00006. Alternatively: Reaction R10907 (zwf), as in step 1 of module M00006.
(2) D-Glucono-1,5-lactone 6-phosphate => 6-Phospho-D-gluconate. Reaction R02035 (pgl), as in step 2 of module M00006.
(3) 6-Phospho-D-gluconate => D-Ribulose 5-phosphate. Reaction R01528 (gndA), as in step 3 of module M00006. Alternatively: Reaction R10221 (gndA), as in step 3 of module M00006.
(4) D-Ribulose 5-phosphate <=> D-Xylulose 5-phosphate. Reaction R01529.
(5) From the product of step 3: D-Ribulose 5-phosphate <=> D-Ribose 5-phosphate. Reaction R01056.
(6) D-Ribose 5-phosphate + D-Xylulose 5-phosphate <=> Sedoheptulose 7-phosphate + D-Glyceraldehyde 3-phosphate. Reaction R01641 (tkt), as in step 3 of module M00007.
(7) Sedoheptulose 7-phosphate + D-Glyceraldehyde 3-phosphate <=> D-Erythrose 4-phosphate + D-Fructose 6-phosphate. Reaction R08575 (tal), as in step 2 of module M00007.
(8) D-Erythrose 4-phosphate + D-Xylulose 5-phosphate <=> D-Fructose 6-phosphate + D-Glyceraldehyde 3-phosphate. Reaction R01067 (tkt), as in step 1 of module M00007.
(9) D-Fructose 6-phosphate <=> alpha-D-Glucose 6-phosphate. alpha-D-Glucose 6-phosphate <=> D-Fructose 6-phosphate (R13199, EC 5.3.1.9). Catalysed by glucose/mannose-6-phosphate isomerase: KNN16_02295.
(10) alpha-D-Glucose 6-phosphate <=> beta-D-Glucose 6-phosphate (R02739, EC 5.3.1.9). Catalysed by glucose/mannose-6-phosphate isomerase: KNN16_02295.

[Further reactions]
D-Fructose 6-phosphate => D-Fructose 1,6-bisphosphate. ATP + D-Fructose 6-phosphate <=> ADP + D-Fructose 1,6-bisphosphate (R00756, EC 2.7.1.11). Catalysed by 6-phosphofructokinase 1: pfkA (KNN16_08610).
2-Dehydro-3-deoxy-6-phospho-D-gluconate <=> D-Glyceraldehyde 3-phosphate + Pyruvate (R05605, EC 4.1.2.14). Catalysed by 2-dehydro-3-deoxyphosphogluconate aldolase / (4S)-4-hydroxy-2-oxoglutarate aldolase: eda (KNN16_07555).
D-Fructose 1,6-bisphosphate => D-Fructose 6-phosphate. D-Fructose 1,6-bisphosphate + H2O <=> D-Fructose 6-phosphate + Orthophosphate (R00762, EC 3.1.3.11). Catalysed by fructose-1,6-bisphosphatase II: glpX (KNN16_00590).
alpha-D-Glucose 6-phosphate <=> beta-D-Fructose 6-phosphate (R02740, EC 5.3.1.9). Catalysed by glucose/mannose-6-phosphate isomerase: KNN16_02295.
D-Ribose <=> D-Ribose 5-phosphate. ATP + D-Ribose <=> ADP + D-Ribose 5-phosphate (R01051, EC 2.7.1.15). Catalysed by ribokinase: KNN16_07020, rbsK (KNN16_12775).
2-Deoxy-D-ribose 5-phosphate <=> D-Glyceraldehyde 3-phosphate. 2-Deoxy-D-ribose 5-phosphate <=> D-Glyceraldehyde 3-phosphate + Acetaldehyde (R01066, EC 4.1.2.4). Catalysed by deoxyribose-phosphate aldolase: deoC (KNN16_02165).
Deoxyribose <=> 2-Deoxy-D-ribose 5-phosphate. 2-Deoxy-D-ribose 5-phosphate + ADP <=> Deoxyribose + ATP (R02750, EC 2.7.1.15). Catalysed by ribokinase: KNN16_07020, rbsK.

[Modules complete in this genome]
Pentose phosphate pathway, oxidative phase, glucose-6P => ribulose-5P (M00006)
Pentose phosphate pathway, non-oxidative phase, fructose-6P => ribose-5P (M00007)
